Carbohydrate metabolism > nucleotide sugar biosynthesis > UDP-N-acetylglucosamine biosynthesis > de novo biosynthesis > glutamine:fructose-6-phosphate amidotransferase
Brassica rapa, MapMan bin assignment (PLAZA 5.0)

Identifier: 3.13.9.1.1
Parent bin: Carbohydrate metabolism > nucleotide sugar biosynthesis > UDP-N-acetylglucosamine biosynthesis > de novo biosynthesis

Genes assigned to this bin (2):
- BraA03t13480Z
- BraA07t28609Z
